(R)-pantothenate biosynthesis in Pseudomonas silesiensis

Class: Cofactor biosynthesis. Proteins placed by automatic annotation (unreviewed entries).

Sub-pathway: (R)-pantoate from 3-methyl-2-oxobutanoate
Step 1 of 2: 3-methyl-2-oxobutanoate hydroxymethyltransferase (EC 2.1.2.11). Genes: panB (PMA3_03455, A0A191YNF8)
  (6R)-5,10-methylene-5,6,7,8-tetrahydrofolate + 3-methyl-2-oxobutanoate + H2O = 2-dehydropantoate + (6S)-5,6,7,8-tetrahydrofolate [RHEA:11824]
Step 2 of 2: 2-dehydropantoate 2-reductase (EC 1.1.1.169). Genes: PMA3_18395 (A0A191YW72), PMA3_23305 (A0A191YYV0)
  (R)-pantoate + NADP(+) = 2-dehydropantoate + NADPH + H(+) [RHEA:16233]

Sub-pathway: (R)-pantothenate from (R)-pantoate and beta-alanine
Step 1 of 1: pantoate--beta-alanine ligase (AMP-forming) (EC 6.3.2.1). Genes: panC (PMA3_03450, A0A191YN02)
  (R)-pantoate + beta-alanine + ATP = (R)-pantothenate + AMP + diphosphate + H(+) [RHEA:10912]
